Organism: Tarenaya hassleriana
Source: MapMan bin assignment (PLAZA 5.0)

Genes assigned to this bin (2):
- THA.LOC104805868
- THA.LOC104812004

MapMan bin: Chromatin organisation > DNA methylation > ROS1-mediated DNA demethylation > ROS1-recruitment complex > component IDM2/IDM3
Identifier: 12.5.3.2.3
Parent bin: Chromatin organisation > DNA methylation > ROS1-mediated DNA demethylation > ROS1-recruitment complex
